Entner-Doudoroff pathway in Nonomuraea ATCC 55076

Genome GCF_002057455.1 (Actinomycetota); 1 of 1 orthologous groups present.

- Eda, 2-keto-3-deoxy-6-phosphogluconate aldolase (COG0800; EC 4.1.2.14): BKM31_RS21230 (WP_080039798.1, 203 aa), BKM31_RS26215 (WP_080040649.1, 203 aa), BKM31_RS26285 (WP_222107366.1, 213 aa)
  2-dehydro-3-deoxy-6-phospho-D-gluconate = D-glyceraldehyde 3-phosphate + pyruvate
